Treponema pallidum UAB204xe
===========================

Carbohydrate-active enzymes of this genome, by CAZy family (locus or protein name [GenBank protein]).
Taxonomy ID: 160
Lineage: cellular organisms; Bacteria; Pseudomonadati; Spirochaetota; Spirochaetia; Treponematales; Treponemataceae; Treponema
Glycoside Hydrolases (GH) in 4 proteins; GlycosylTransferases (GT) in 5 proteins; Carbohydrate-Binding Modules (CBM) in 6 proteins

GH23
  KD978_00205 [QUK58164.1]
GH23+CBM50+CBM50
  KD978_03125 [QUK57824.1]
GH57
  KD978_01780 [QUK58410.1]
GH63
  KD978_04630 [QUK58045.1]
GT26
  KD978_01410 [QUK58358.1]
GT28
  KD978_02610 (MurG) [QUK58539.1]
GT51
  KD978_03550 [QUK57882.1]
GT119
  KD978_02490 (RodA) [QUK58524.1]
  KD978_01925 (FtsW) [QUK58433.1]
CBM50
  KD978_00200 [QUK58163.1]
  KD978_01315 [QUK58344.1]
  KD978_00800 [QUK58262.1]
CBM50+CBM50
  KD978_04310 [QUK57997.1]
  KD978_02205 [QUK58481.1]